L-arabinan degradation in Lineolata rhizophorae

Class: Glycan metabolism. Proteins placed by automatic annotation (unreviewed entries).

Other members. Genes: BDY21DRAFT_374825 (A0A6A6NP02), BDY21DRAFT_204390 (A0A6A6P3Y0)
